Organism: Paenibacillus oryzisoli. Proteins placed by automatic annotation (unreviewed entries).

Sub-pathway: D-xylulose 5-phosphate from L-arabinose (bacterial route)
Step 1 of 3: L-arabinose isomerase (EC 5.3.1.4). Genes: araA (A8708_30645, A0A198AJY3)
  beta-L-arabinopyranose = L-ribulose [RHEA:14821]

Pathway: L-arabinose degradation via L-ribulose (carbohydrate degradation) in Paenibacillus oryzisoli.
